Organism: Collinsella aerofaciens ATCC 25986. Proteins placed by automatic annotation (unreviewed entries).

Sub-pathway: 7,8-dihydroneopterin triphosphate from GTP
Step 1 of 1: GTP cyclohydrolase I (EC 3.5.4.16). Genes: folE (GXM19_00470, A4E7U6)
  GTP + H2O = 7,8-dihydroneopterin 3'-triphosphate + formate + H(+) [RHEA:17473]

Pathway: 7,8-dihydroneopterin triphosphate biosynthesis (cofactor biosynthesis) in Collinsella aerofaciens ATCC 25986.
